L-tyrosine biosynthesis in Brachybacterium avium

Class: Amino-acid biosynthesis. Proteins placed by automatic annotation (unreviewed entries).

Sub-pathway: (4-hydroxyphenyl)pyruvate from prephenate (NAD(+) route)
Step 1 of 1: prephenate dehydrogenase (EC 1.3.1.12). Genes: CFK39_00160 (A0A220U8P4)
  prephenate + NAD(+) = 3-(4-hydroxyphenyl)pyruvate + CO2 + NADH [RHEA:13869]
